Organism: Duganella vulcania. Proteins placed by automatic annotation (unreviewed entries).

Sub-pathway: 2,5-dioxopentanoate from D-glucarate
Step 1 of 2: glucarate dehydratase (EC 4.2.1.40). Genes: gudD (GTP81_11505, A0A845HIS1)
  D-glucarate = 5-dehydro-4-deoxy-D-glucarate + H2O [RHEA:14573]
Step 2 of 2: 5-dehydro-4-deoxyglucarate dehydratase (EC 4.2.1.41). Genes: kdgD (GTP81_01155, A0A845HEI2)
  5-dehydro-4-deoxy-D-glucarate + H(+) = 2,5-dioxopentanoate + CO2 + H2O [RHEA:24608]

Pathway: D-glucarate degradation (carbohydrate acid metabolism) in Duganella vulcania.
